EMBL GEMs Magnetovibrio blakemorei MV 1: Polyprenyl Metabolism
Organism: Magnetovibrio blakemorei MV 1
3 reactions and 2 genes.
The model file names no subsystems; reactions are grouped by the subsystem or pathway that their identifiers have in BiGG, VMH, KEGG or MetaCyc, so a group may be only a fragment of its pathway.

- Farnesyl diphosphate + 7 Isopentenyl diphosphate => 7 Diphosphate + All trans Decaprenyl diphosphate in the cytosol. Decaprenyl synthase (EC 2.5.1.91), encoded by WP_069957453.1.
- Isopentenyl diphosphate + All trans Decaprenyl diphosphate => Diphosphate + Undecaprenyl diphosphate in the cytosol. Undecaprenyl-diphosphate synthase, encoded by WP_069957453.1.
- 2-C-methyl-D-erythritol 2,4-cyclodiphosphate + H+ => 1-hydroxy-2-methyl-2-(E)-butenyl 4-diphosphate + H2O in the cytosol. 2C-methyl-D-erythritol 2,4 cyclodiphosphate dehydratase, encoded by WP_069958255.1.